# Protein biosynthesis > mRNA quality control > Exon Junction complex (EJC)

Organism: Miscanthus sinensis
Source: MapMan bin assignment (PLAZA 5.0)

Protein biosynthesis > mRNA quality control > Exon Junction complex (EJC) > core components (15):
- Misin02G021800
- Misin05G186100
- Misin05G160300
- MisinT223100
- Misin05G254200
- Misin07G208000
- Misin06G187200
- Misin13G000800
- Misin16G211700
- Misin04G221300
- Misin17G214100
- MisinT220800
- Misin16G048200
- Misin06G232200
- Misin17G056800

Protein biosynthesis > mRNA quality control > Exon Junction complex (EJC) > peripheral components (11):
Misin01G401500, Misin02G332800, Misin04G363700, Misin01G410400, Misin03G339200, Misin02G102000, Misin01G115700, Misin06G394400, Misin02G414400, Misin01G326900, Misin02G399600

Identifier: 17.3.1
Parent bin: Protein biosynthesis > mRNA quality control
Child terms with annotated genes: Protein biosynthesis > mRNA quality control > Exon Junction complex (EJC) > core components (15); Protein biosynthesis > mRNA quality control > Exon Junction complex (EJC) > peripheral components (11)
